Organism: Eurypyga helias. Proteins placed by automatic annotation (unreviewed entries).

Sub-pathway: GDP-L-fucose from GDP-alpha-D-mannose
Step 2 of 2: GDP-L-fucose synthase (EC 1.1.1.271). Genes: N326_12904 (A0A093LGM5)
  GDP-beta-L-fucose + NADP(+) = GDP-4-dehydro-alpha-D-rhamnose + NADPH + H(+) [RHEA:18885]

Pathway: GDP-L-fucose biosynthesis via de novo pathway (nucleotide-sugar biosynthesis) in Eurypyga helias.
